Organism: Bifidobacterium psychraerophilum. Proteins placed by automatic annotation (unreviewed entries).

Sub-pathway: dimethylallyl diphosphate from (2E)-4-hydroxy-3-methylbutenyl diphosphate
Step 1 of 1: 4-hydroxy-3-methylbut-2-enyl diphosphate reductase (EC 1.17.7.4). Genes: ispH (BPSY_1894, A0A087CDY5)
  dimethylallyl diphosphate + 2 oxidized [2Fe-2S]-[ferredoxin] + H2O = (2E)-4-hydroxy-3-methylbut-2-enyl diphosphate + 2 reduced [2Fe-2S]-[ferredoxin] + 2 H(+) [RHEA:24825]
  isopentenyl diphosphate + 2 oxidized [2Fe-2S]-[ferredoxin] + H2O = (2E)-4-hydroxy-3-methylbut-2-enyl diphosphate + 2 reduced [2Fe-2S]-[ferredoxin] + 2 H(+) [RHEA:24488]

Pathway: dimethylallyl diphosphate biosynthesis (isoprenoid biosynthesis) in Bifidobacterium psychraerophilum.
